Nucleotide Salvage Pathway in Methyloferula stellata AR4 AR4T
Subsystem of EMBL GEMs Methyloferula stellata AR4 AR4T, a genome-scale metabolic model of Methyloferula stellata AR4 AR4T. It holds 66 reactions and 43 genes.
The model file names no subsystems; reactions are grouped by the subsystem or pathway that their identifiers have in BiGG, VMH, KEGG or MetaCyc, so a group may be only a fragment of its pathway.

- Adenosine + H+ + H2O -> Inosine + Ammonium in the cytosol. Adenosine deaminase (EC 3.5.4.4), encoded by WP_020174124.1.
- Inosine + Phosphate <-> Hypoxanthine + Alpha-D-Ribose 1-phosphate in the cytosol. Purine-nucleoside phosphorylase (Inosine) (EC 2.4.2.15), no gene assigned.
- H2O + Hypoxanthine + NAD+ -> H+ + NADH + Xanthine in the cytosol. Hypoxanthine dehydrogenase (EC 1.17.1.4), encoded by WP_020176264.1 or WP_020177269.1.
- H2O + NAD+ + Xanthine -> H+ + NADH + Urate in the cytosol. Xanthine dehydrogenase (EC 1.17.1.4), encoded by WP_020176264.1 or WP_020177269.1.
- 5-Phospho-alpha-D-ribose 1-diphosphate + Xanthine -> Diphosphate + Xanthosine 5'-phosphate in the cytosol. Xanthine phosphoribosyltransferase (EC 2.4.2.8), encoded by WP_051116133.1.
- Hypoxanthine + 5-Phospho-alpha-D-ribose 1-diphosphate -> IMP + Diphosphate in the cytosol. Hypoxanthine phosphoribosyltransferase (Hypoxanthine) (EC 2.4.2.8), encoded by WP_051116133.1.
- Deoxyinosine + Phosphate <-> 2-Deoxy-D-ribose 1-phosphate + Hypoxanthine in the cytosol. Purine-nucleoside phosphorylase (Deoxyinosine) (EC 2.4.2.4), no gene assigned.
- Deoxyuridine + Phosphate <-> 2-Deoxy-D-ribose 1-phosphate + Uracil in the cytosol. Deoxyuridine phosphorylase (EC 2.4.2.4), no gene assigned.
- Adenosine + Phosphate <-> Adenine + Alpha-D-Ribose 1-phosphate in the cytosol. Purine-nucleoside phosphorylase (Adenosine) (EC 2.4.2.1), encoded by WP_083931627.1.
- Adenine + 5-Phospho-alpha-D-ribose 1-diphosphate -> AMP + Diphosphate in the cytosol. Adenine phosphoribosyltransferase (EC 2.4.2.8), encoded by WP_020174010.1.
- AMP + ATP <-> 2 ADP in the cytosol. Adenylate kinase (EC 2.7.4.3), encoded by WP_020176138.1.
- AMP + GTP <-> ADP + GDP in the cytosol. Adentylate kinase (GTP) (EC 2.7.4.4), encoded by WP_020176138.1.
- ATP -> CAMP + Diphosphate in the cytosol. Adenylate cyclase (EC 4.6.1.1), encoded by WP_020175684.1.
- CAMP + H2O -> AMP + H+ in the cytosol. 3',5'-cyclic-nucleotide phosphodiesterase (EC 3.1.4.53), encoded by WP_020174535.1 or WP_026595347.1.
- Adenosine + ATP -> ADP + AMP + H+ in the cytosol. Adenosine kinase (EC 2.7.1.74), encoded by WP_020174431.1 or WP_020176138.1.
- ATP + H+ + H2O -> ITP + Ammonium in the cytosol. ATP amine hydrolysis (spontaneous) (EC 3.5.4.18), spontaneous (no gene).
- AMP + ITP <-> ADP + IDP in the cytosol. Adentylate kinase (ITP), encoded by WP_020176138.1.
- H2O + ITP -> H+ + IMP + Diphosphate in the cytosol. Nucleoside triphosphate pyrophosphorylase (itp) (EC 3.6.1.8), encoded by WP_020174462.1.
- CMP + H2O -> Cytosine + Alpha-D-Ribose 5-phosphate in the cytosol. CMP nucleosidase (EC 3.2.2.10), no gene assigned.
- Cytosine + H+ + H2O -> Ammonium + Uracil in the cytosol. Cytosine deaminase (EC 3.5.4.1), encoded by WP_020175193.1.
- ATP + CMP <-> ADP + CDP in the cytosol. Cytidylate kinase (CMP) (EC 2.7.4.25), encoded by WP_020174651.1 or WP_020176467.1.
- ATP + CDP <-> ADP + CTP in the cytosol. Nucleoside-diphosphate kinase (ATP:CDP) (EC 2.7.4.6), encoded by WP_020175742.1 or WP_020176138.1.
- CTP + H2O -> CMP + H+ + Diphosphate in the cytosol. Nucleoside triphosphate pyrophosphorylase (ctp) (EC 3.6.1.8), encoded by WP_020173918.1 or WP_020176085.1.
- CDP + Reduced thioredoxin -> DCDP + H2O + Oxidized thioredoxin in the cytosol. Ribonucleoside-diphosphate reductase (CDP) (EC 1.17.4.1), encoded by WP_020175126.1 or WP_020175262.1.
- ATP + DCMP <-> ADP + DCDP in the cytosol. Cytidylate kinase (dCMP) (EC 2.7.4.25), encoded by WP_020174651.1 or WP_020176467.1.
- ATP + DCDP <-> ADP + DCTP in the cytosol. Nucleoside-diphosphate kinase (ATP:dCDP) (EC 2.7.4.6), encoded by WP_020175742.1 or WP_020176138.1.
- DCTP + H2O -> DCMP + H+ + Diphosphate in the cytosol. Nucleoside triphosphate pyrophosphorylase (dctp) (EC 3.6.1.65), encoded by WP_020173918.1 or WP_020176085.1.
- Deoxyadenosine + H+ + H2O -> Deoxyinosine + Ammonium in the cytosol. Deoxyadenosine deaminase (EC 3.5.4.4), encoded by WP_020174124.1.
- Deoxycytidine + H+ + H2O -> Deoxyuridine + Ammonium in the cytosol. Deoxycytidine deaminase (EC 3.5.4.5), encoded by WP_020174821.1.
- ATP + Deoxyuridine -> ADP + DUMP + H+ in the cytosol. Deoxyuridine kinase (ATP:Deoxyuridine) (EC 2.7.1.21), no gene assigned.
- DUMP + 5,10-Methylenetetrahydrofolate -> 7,8-Dihydrofolate + DTMP in the cytosol. Thymidylate synthase (EC 2.1.1.45), encoded by WP_020174832.1 or WP_020176934.1.
- ATP + DTMP <-> ADP + DTDP in the cytosol. DTMP kinase (EC 2.7.4.9), encoded by WP_020176074.1.
- ATP + DTDP <-> ADP + DTTP in the cytosol. Nucleoside-diphosphate kinase (ATP:dTDP) (EC 2.7.4.6), encoded by WP_020175742.1 or WP_020176138.1.
- DTTP + H2O -> DTMP + H+ + Diphosphate in the cytosol. Nucleoside triphosphate pyrophosphorylase (dttp) (EC 3.6.1.19), encoded by WP_020176085.1.
- ATP + DUMP <-> ADP + DUDP in the cytosol. Uridylate kinase (dUMP) (EC 2.7.4.9), encoded by WP_020176272.1 or WP_020176467.1.
- ATP + DUDP <-> ADP + DUTP in the cytosol. Nucleoside-diphosphate kinase (ATP:dUDP) (EC 2.7.4.6), encoded by WP_020175742.1 or WP_020176138.1.
- DUTP + H2O -> DUMP + H+ + Diphosphate in the cytosol. DUTP diphosphatase (EC 3.6.1.23), encoded by WP_020174436.1.
- 2 GTP -> 2 Diphosphate + Cyclic diguanosine monophosphate in the cytosol. Diguanylate cyclase, encoded by WP_020173458.1 or WP_020173508.1 or WP_020173578.1 or WP_020174162.1 or WP_020175031.1 or WP_020175816.1 or WP_020176093.1 or WP_020176430.1 or WP_020674452.1 or WP_026595605.1 or WP_026595996.1.
- GTP + H+ + H2O -> Ammonium + XTP in the cytosol. GTP amine hydrolysis (spontaneous), spontaneous (no gene).
- H2O + XTP -> H+ + Diphosphate + Xanthosine 5'-phosphate in the cytosol. Nucleoside triphosphate pyrophosphorylase (xtp) (EC 3.6.1.66), encoded by WP_020174462.1.
- Guanine + H+ + H2O -> Ammonium + Xanthine in the cytosol. Guanine deaminase (EC 3.5.4.3), encoded by WP_020175043.1.
- Guanine + 5-Phospho-alpha-D-ribose 1-diphosphate -> GMP + Diphosphate in the cytosol. Guanine phosphoribosyltransferase (EC 2.4.2.8), encoded by WP_051116133.1.
- ATP + GMP <-> ADP + GDP in the cytosol. Guanylate kinase (GMP:ATP) (EC 2.7.4.8), encoded by WP_020176132.1.
- H2O + 5-Phosphoguanylyl(3->5)guanosine -> 2 GMP + H+ in the cytosol. Linear diguanylate phosphodiesterase, no gene assigned.
- ATP + GDP <-> ADP + GTP in the cytosol. Nucleoside-diphosphate kinase (ATP:GDP) (EC 2.7.4.6), encoded by WP_020175742.1 or WP_020176138.1.
- ATP + UDP <-> ADP + UTP in the cytosol. Nucleoside-diphosphate kinase (ATP:UDP) (EC 2.7.4.6), encoded by WP_020175742.1 or WP_020176138.1.
- H2O + UTP -> H+ + Diphosphate + UMP in the cytosol. Nucleoside triphosphate pyrophosphorylase (utp) (EC 3.6.1.8), encoded by WP_020176085.1.
- H2O + UMP -> Phosphate + Uridine in the cytosol. 5'-nucleotidase (UMP) (EC 3.1.3.5), encoded by WP_020173312.1.
- ATP + Uridine -> ADP + H+ + UMP in the cytosol. Uridine kinase  ATPUridine (EC 2.7.1.48), no gene assigned.
- ATP + UMP <-> ADP + UDP in the cytosol. UMP kinase (EC 2.7.4.4), encoded by WP_020174651.1 or WP_020176272.1 or WP_020176467.1.
- ATP + H+ + Nicotinate D-ribonucleotide <-> Deamino-NAD+ + Diphosphate in the cytosol. Nicotinate-nucleotide adenylyltransferase (EC 2.7.7.18), encoded by WP_020177390.1.
- CMP + H2O -> Cytidine + Phosphate in the cytosol. 5'-nucleotidase (CMP) (EC 3.1.3.91), encoded by WP_020173312.1.
- Cytidine + H+ + H2O -> Ammonium + Uridine in the cytosol. Cytidine deaminase (EC 3.5.4.5), encoded by WP_020174821.1.
- GTP + H2O -> GMP + H+ + Diphosphate in the cytosol. Nucleoside triphosphate pyrophosphorylase (gtp) (EC 3.6.1.8), encoded by WP_020173918.1 or WP_020176085.1.
- ATP + H2O -> AMP + H+ + Diphosphate in the cytosol. Nucleoside triphosphate pyrophosphorylase (atp) (EC 3.6.1.8), encoded by WP_020176085.1.
- ADP + Reduced thioredoxin -> DADP + H2O + Oxidized thioredoxin in the cytosol. Ribonucleoside-diphosphate reductase (ADP) (EC 1.17.4.1), encoded by WP_020175126.1 or WP_020175262.1.
- ATP + DAMP <-> ADP + DADP in the cytosol. Deoxyadenylate kinase (EC 2.7.4.3), encoded by WP_020173363.1 or WP_020176138.1.
- ATP + DADP <-> ADP + DATP in the cytosol. Nucleoside-diphosphate kinase (ATP:dADP) (EC 2.7.4.6), encoded by WP_020175742.1 or WP_020176138.1.
- DATP + H2O -> DAMP + H+ + Diphosphate in the cytosol. Nucleoside triphosphate pyrophosphorylase (datp) (EC 3.6.1.19), encoded by WP_020176085.1.
- GDP + Reduced thioredoxin -> DGDP + H2O + Oxidized thioredoxin in the cytosol. Ribonucleoside-diphosphate reductase (GDP) (EC 1.17.4.1), encoded by WP_020175126.1 or WP_020175262.1.
- ATP + DGMP <-> ADP + DGDP in the cytosol. Deoxyguanylate kinase (dGMP:ATP) (EC 2.7.4.8), encoded by WP_020176132.1.
- ATP + DGDP <-> ADP + DGTP in the cytosol. Nucleoside-diphosphate kinase (ATP:dGDP) (EC 2.7.4.6), encoded by WP_020175742.1 or WP_020176138.1.
- DGTP + H2O -> DGMP + H+ + Diphosphate in the cytosol. Nucleoside triphosphate pyrophosphorylase (dgtp) (EC 3.6.1.19), encoded by WP_020173918.1 or WP_020176085.1.
- DGTP + H2O -> Deoxyguanosine + Inorganic triphosphate in the cytosol. Nucleoside triphosphate tripolyhydrolase (EC 3.1.5.1), encoded by WP_020175639.1.
- Reduced thioredoxin + UDP -> DUDP + H2O + Oxidized thioredoxin in the cytosol. Ribonucleoside-diphosphate reductase (UDP) (EC 1.17.4.1), encoded by WP_020175126.1 or WP_020175262.1.
- ATP + Thymidine -> ADP + DTMP + H+ in the cytosol. Thymidine kinase (ATP:thymidine) (EC 2.7.1.21), no gene assigned.

Genes: WP_020174124.1, WP_020176138.1, WP_020175684.1, WP_020174431.1, WP_020174010.1, WP_020175193.1, WP_020174821.1, WP_020174651.1, WP_020176467.1, WP_020173363.1, WP_020176132.1, WP_020173458.1, WP_020173508.1, WP_020173578.1, WP_020174162.1, WP_020175031.1, WP_020175816.1, WP_020176093.1, WP_020176430.1, WP_020674452.1, WP_026595605.1, WP_026595996.1, WP_020176074.1, WP_020174436.1, WP_020175043.1, WP_051116133.1, WP_020176264.1, WP_020177269.1, WP_020175742.1, WP_020177390.1, WP_020173312.1, WP_020173918.1, WP_020176085.1, WP_020174462.1, WP_020175639.1, WP_020174535.1, WP_026595347.1, WP_083931627.1, WP_020175126.1, WP_020175262.1, WP_020174832.1, WP_020176934.1, WP_020176272.1